erythrokeratodermia variabilis et progressiva 2
Mus musculus, Rat Genome Database disease ontology annotations

An erythrokeratodermia variabilis that is characterized by persistent plaque-like or generalized hyperkeratosis and transient red patches of variable size, shape, and location and that has material basis in heterozygous mutation in the gene encoding connexin-30.3 (GJB4) on chromosome 1p34.

Identifier: DOID:0080248
Synonyms: EKVP2; GJB4-RELATED CONDITION; GJB4-RELATED DISORDERS
Parent terms: is a erythrokeratodermia variabilis; is a autosomal dominant disease
Evidence codes: ISO sequence orthology

Genes annotated directly (1):
- Gjb4 (gap junction protein, beta 4): ISO from OMIM; ISO from ClinVar PMID:11017804
